Regulon: LOC104813709 targets
Species: Tarenaya hassleriana
Database: PlantRegMap
Product: trihelix transcription factor GT-2
Method: promoter scan with the factor's binding motif, no further support

Genes with the motif in their promoter (477):
LOC104798365, LOC104798482, LOC104798509, LOC104798603, LOC104798624, LOC104798647, LOC104798733, LOC104798933, LOC104798943, LOC104798982, LOC104799014, LOC104799042, LOC104799044, LOC104799055, LOC104799166, LOC104799182, LOC104799204, LOC104799228, LOC104799417, LOC104799430, LOC104799432, LOC104799473, LOC104799621, LOC104799635, LOC104799696,
LOC104799712, LOC104799810, LOC104799986, LOC104800007, LOC104800050, LOC104800156, LOC104800173, LOC104800269, LOC104800299, LOC104800327, LOC104800383, LOC104800467, LOC104800517, LOC104800576, LOC104800607, LOC104800938, LOC104800982, LOC104801151, LOC104801207, LOC104801208, LOC104801255, LOC104801471, LOC104801555, LOC104801598, LOC104801684,
LOC104801741, LOC104801792, LOC104801827, LOC104801987, LOC104802065, LOC104802101, LOC104802114, LOC104802119, LOC104802128, LOC104802141, LOC104802149, LOC104802203, LOC104802310, LOC104802345, LOC104802451, LOC104802679, LOC104802738, LOC104802749, LOC104802802, LOC104802849, LOC104802886, LOC104803107, LOC104803216, LOC104803583, LOC104803618,
LOC104803638, LOC104803772, LOC104803778, LOC104803779, LOC104803780, LOC104803846, LOC104803897, LOC104803898, LOC104803940, LOC104804066, LOC104804230, LOC104804384, LOC104804433, LOC104804465, LOC104804542, LOC104804544, LOC104804684, LOC104804687, LOC104804688, LOC104804778, LOC104804780, LOC104804905, LOC104804938, LOC104805004, LOC104805017,
LOC104805092, LOC104805100, LOC104805102, LOC104805106, LOC104805107, LOC104805110, LOC104805170, LOC104805253, LOC104805385, LOC104805389, LOC104805518, LOC104805566, LOC104805619, LOC104805671, LOC104805672, LOC104805706, LOC104805950, LOC104805962, LOC104806003, LOC104806254, LOC104806299, LOC104806360, LOC104806377, LOC104806382, LOC104806395,
LOC104806408, LOC104806441, LOC104806480, LOC104806503, LOC104806540, LOC104806712, LOC104806717, LOC104806720, LOC104806771, LOC104806793, LOC104806905, LOC104806922, LOC104806941, LOC104806954, LOC104806980, LOC104807129, LOC104807146, LOC104807184, LOC104807194, LOC104807200, LOC104807220, LOC104807221, LOC104807227, LOC104807287, LOC104807306,
LOC104807631, LOC104807715, LOC104807725, LOC104807774, LOC104807815, LOC104807888, LOC104808152, LOC104808185, LOC104808231, LOC104808319, LOC104808330, LOC104808331, LOC104808442, LOC104808477, LOC104808504, LOC104808511, LOC104808600, LOC104808647, LOC104808659, LOC104808788, LOC104808800, LOC104808854, LOC104808904, LOC104808957, LOC104809002,
LOC104809024, LOC104809027, LOC104809053, LOC104809139, LOC104809272, LOC104809310, LOC104809347, LOC104809376, LOC104809377, LOC104809481, LOC104809482, LOC104809582, LOC104809786, LOC104809843, LOC104809856, LOC104809857, LOC104809937, LOC104810035, LOC104810067, LOC104810099, LOC104810134, LOC104810219, LOC104810388, LOC104810410, LOC104810505,
LOC104810543, LOC104810612, LOC104810661, LOC104810868, LOC104810896, LOC104810929, LOC104810941, LOC104810990, LOC104811027, LOC104811037, LOC104811091, LOC104811104, LOC104811173, LOC104811295, LOC104811564, LOC104811665, LOC104811677, LOC104811698, LOC104811738, LOC104811782, LOC104811812, LOC104811857, LOC104811878, LOC104811902, LOC104811925,
LOC104811960, LOC104812005, LOC104812089, LOC104812137, LOC104812180, LOC104812226, LOC104812280, LOC104812451, LOC104812464, LOC104812553, LOC104812601, LOC104812602, LOC104812747, LOC104812804, LOC104812805, LOC104812856, LOC104812898, LOC104812921, LOC104813010, LOC104813111, LOC104813122, LOC104813125, LOC104813212, LOC104813417, LOC104813475,
LOC104813637, LOC104813674, LOC104813807, LOC104813835, LOC104813900, LOC104813962, LOC104814095, LOC104814121, LOC104814185, LOC104814317, LOC104814359, LOC104814388, LOC104814522, LOC104814523, LOC104814667, LOC104814742, LOC104814889, LOC104814993, LOC104815272, LOC104815306, LOC104815386, LOC104815387, LOC104815399, LOC104815644, LOC104815755,
LOC104815757, LOC104815771, LOC104815825, LOC104816142, LOC104816191, LOC104816309, LOC104816312, LOC104816412, LOC104816443, LOC104816451, LOC104816485, LOC104816493, LOC104816520, LOC104816548, LOC104816612, LOC104816698, LOC104816729, LOC104816730, LOC104816733, LOC104816753, LOC104816757, LOC104816879, LOC104816897, LOC104816909, LOC104816948,
LOC104816970, LOC104817114, LOC104817143, LOC104817295, LOC104817346, LOC104817355, LOC104817357, LOC104817479, LOC104817481, LOC104817496, LOC104817587, LOC104817591, LOC104817592, LOC104817690, LOC104817696, LOC104817740, LOC104817773, LOC104817776, LOC104817891, LOC104817921, LOC104817959, LOC104818109, LOC104818121, LOC104818124, LOC104818286,
LOC104818408, LOC104818418, LOC104818521, LOC104818601, LOC104818620, LOC104818687, LOC104818727, LOC104818812, LOC104818818, LOC104818834, LOC104818894, LOC104818896, LOC104818932, LOC104818985, LOC104819119, LOC104819217, LOC104819242, LOC104819274, LOC104819474, LOC104819502, LOC104819615, LOC104819619, LOC104819636, LOC104819661, LOC104819665,
LOC104819698, LOC104819740, LOC104819745, LOC104819774, LOC104820011, LOC104820091, LOC104820176, LOC104820196, LOC104820302, LOC104820335, LOC104820342, LOC104820429, LOC104820493, LOC104820494, LOC104820524, LOC104820534, LOC104820553, LOC104820672, LOC104820713, LOC104820989, LOC104821001, LOC104821015, LOC104821088, LOC104821089, LOC104821111,
LOC104821383, LOC104821384, LOC104821419, LOC104821590, LOC104821602, LOC104821627, LOC104821632, LOC104821696, LOC104821795, LOC104821873, LOC104821882, LOC104822002, LOC104822051, LOC104822060, LOC104822075, LOC104822184, LOC104822305, LOC104822413, LOC104822453, LOC104822521, LOC104822564, LOC104822565, LOC104822672, LOC104822726, LOC104822895,
LOC104823017, LOC104823063, LOC104823068, LOC104823148, LOC104823335, LOC104823366, LOC104823407, LOC104823409, LOC104823520, LOC104823524, LOC104823573, LOC104823581, LOC104823624, LOC104823721, LOC104823780, LOC104823964, LOC104823984, LOC104823992, LOC104824018, LOC104824136, LOC104824141, LOC104824154, LOC104824423, LOC104824425, LOC104824433,
LOC104824540, LOC104824549, LOC104824567, LOC104824571, LOC104824583, LOC104824637, LOC104824692, LOC104824796, LOC104824800, LOC104824884, LOC104825114, LOC104825154, LOC104825159, LOC104825176, LOC104825312, LOC104825494, LOC104825507, LOC104825680, LOC104825775, LOC104825889, LOC104825903, LOC104826288, LOC104826384, LOC104826425, LOC104826488,
LOC104826494, LOC104826529, LOC104826566, LOC104826612, LOC104826613, LOC104826764, LOC104826835, LOC104826841, LOC104827067, LOC104827075, LOC104827089, LOC104827112, LOC104827248, LOC104827264, LOC104827381, LOC104827417, LOC104827457, LOC104827464, LOC104827586, LOC104827635, LOC104827752, TRNAD-GUC, TRNAE-CUC, TRNAL-CAA, TRNAL-CAG,
TRNAP-UGG, TRNAR-ACG
